Type III secretion system in Geomonas paludis RG22

Genome GCF_023221575.1 (Thermodesulfobacteriota); 6 of 37 orthologous groups present.

- MltE, Lytic murein transglycosylase or regulatory protein (may contain LysM/invasin domain), includes type III secretion system proteins IagB/IpgF/YsaH (COG0741): M1B72_RS00725 (WP_183343885.1, 261 aa), M1B72_RS06395 (WP_248647015.1, 806 aa), M1B72_RS09285 (WP_183346449.1, 204 aa), M1B72_RS13205 (WP_183347407.1, 709 aa), M1B72_RS16820 (WP_183349499.1, 230 aa), M1B72_RS19385 (WP_183345259.1, 495 aa), M1B72_RS21220 (WP_246404514.1, 239 aa)
- SctL, Flagellar biosynthesis/Type III secretion system stator protein FliH/YscL/OrgB/HrpE, SctL family (COG1317): M1B72_RS01430 (WP_248646851.1, 237 aa)
- SctN, Flagellar biosynthesis/Type III secretion system ATPase FliI/YscN/InvC/EscN, SctN family (COG1157): M1B72_RS01435 (WP_183350159.1, 441 aa)
- SctQ, Flagellar biosynthesis/Type III secretion system protein FliN/YscQ/SpaO/HrcQ, SctQ family (COG1886): M1B72_RS01480 (WP_183350141.1, 101 aa)
- YlqH, Type III secretion system substrate exporter, FlhB-like (COG2257): M1B72_RS09660 (WP_183346381.1, 94 aa)
- YopM, Type III secretion system effector YopM, contains leucine-rich repeats (COG4886): M1B72_RS10600 (WP_183346209.1, 448 aa)
Not found in this genome: FlgN (COG3418), LcrH (COG6021), LcrQ (COG6030), SctA (COG6009), SctB (COG6010), SctD (COG6011), SctE (COG5613), SctF (COG6012), SctG (COG3126), SctI (COG6013), SctJ (COG4669), SctK (COG6014), SctO (COG6015), SctP (COG6016), SctR (COG4790), SctS (COG4794), SctT (COG4791), SctU (COG4792), SctV (COG4789), SctW (COG6017), SycN (COG6023), TyeA (COG6024), YopE (COG6025), YopH (COG5599), YopP (COG6026), YopR (COG6028), YopT (COG6029), YscB (COG6020), YscE (COG6019), YscG (COG6018), YscX (COG6022)
